Pentose phosphate pathway in Heliorestis convoluta HH

Genome GCF_009649955.1 (Clostridia); 3 of 8 orthologous groups present.

- Rpe, Ribulose-5-phosphate 3-epimerase (COG0036; EC 5.1.3.1): FTV88_RS08640 (WP_153725264.1, 223 aa)
- RpiB, Ribose 5-phosphate isomerase B (COG0698; EC 5.3.1.6): FTV88_RS04265 (WP_153724543.1, 159 aa)
- TalB, Transaldolase (COG0176; EC 2.2.1.2): FTV88_RS04220 (WP_153724536.1, 215 aa)
Not found in this genome: Zwf (COG0364), Pgl (COG0363), Gnd (COG0362), RpiA (COG0120), TktA (COG0021)
